Organism: Arabidopsis thaliana

Receptors in cell-cell communication lists:
AT1G14040: listed by PlantPhoneDB; from STRING
AT1G24140: listed by PlantPhoneDB; from STRING
AT1G59970: listed by PlantPhoneDB; from STRING
AT2G45040: listed by PlantPhoneDB; from STRING
AT4G16640: listed by PlantPhoneDB; from STRING
CDC48: listed by PlantPhoneDB; from STRING
HEXO3 (Beta-hexosaminidase 3): listed by PlantPhoneDB; from STRING
MMP: listed by PlantPhoneDB; from STRING
PHT1;1: listed by PlantPhoneDB; from STRING

Ligand: GGH1
Protein name: Gamma-glutamyl hydrolase 1